# Protein translocation > nucleus > nucleocytoplasmic transport > nuclear pore complex (NPC) > outer ring > scaffold nucleoporin (ELYS)

Organism: Gossypium hirsutum
Source: MapMan bin assignment (PLAZA 5.0)

Genes assigned to this bin (4):
Gohir.A03G006500, Gohir.A12G215200, Gohir.D03G165700, Gohir.D12G217800

Identifier: 23.5.1.1.1.10
Parent bin: Protein translocation > nucleus > nucleocytoplasmic transport > nuclear pore complex (NPC) > outer ring
